A KEGG organism pathway
Organism: Halobacillus litoralis (Prokaryotes > Bacteria > Bacilli > Halobacillus)
Genes are placed on KEGG's reference pathway by orthology. The organism may not use every step.

Reaction sequence 1
(1) L-Valine <=> 3-Methyl-2-oxobutanoic acid. L-Valine + 2-Oxoglutarate <=> 3-Methyl-2-oxobutanoic acid + L-Glutamate (R01214, EC 2.6.1.42). Catalysed by branched-chain amino acid aminotransferase: HLI_02535, HLI_04625, HLI_12815.
(2) 3-Methyl-2-oxobutanoic acid => 2-Dehydropantoate. 5,10-Methylenetetrahydrofolate + 3-Methyl-2-oxobutanoic acid + H2O <=> Tetrahydrofolate + 2-Dehydropantoate (R01226, EC 2.1.2.11). Catalysed by 3-methyl-2-oxobutanoate hydroxymethyltransferase: panB (HLI_00605).
(3) 2-Dehydropantoate <=> (R)-Pantoate. (R)-Pantoate + NADP+ <=> 2-Dehydropantoate + NADPH + H+ (R02472, EC 1.1.1.169). Catalysed by 2-dehydropantoate 2-reductase: HLI_02250, HLI_06860.
(4) New starting compound: L-Aspartate => beta-Alanine. L-Aspartate <=> beta-Alanine + CO2 (R00489, EC 4.1.1.11). Catalysed by aspartate 1-decarboxylase: HLI_00615.
(5) (R)-Pantoate + beta-Alanine => Pantothenate. ATP + (R)-Pantoate + beta-Alanine <=> AMP + Diphosphate + Pantothenate (R02473, EC 6.3.2.1). Catalysed by pantoate--beta-alanine ligase: HLI_00610.

Reaction sequence 2
(1) Pantothenate => D-4'-Phosphopantothenate. ATP + Pantothenate <=> ADP + D-4'-Phosphopantothenate (R03018, EC 2.7.1.33). Catalysed by type III pantothenate kinase: HLI_11165.
(2) D-4'-Phosphopantothenate => (R)-4'-Phosphopantothenoyl-L-cysteine. CTP + D-4'-Phosphopantothenate + L-Cysteine <=> CMP + Diphosphate + (R)-4'-Phosphopantothenoyl-L-cysteine (R04231, EC 6.3.2.5). Catalysed by phosphopantothenoylcysteine decarboxylase / phosphopantothenate---cysteine ligase: coaBC (HLI_02005).
(3) (R)-4'-Phosphopantothenoyl-L-cysteine => Pantetheine 4'-phosphate. (R)-4'-Phosphopantothenoyl-L-cysteine <=> Pantetheine 4'-phosphate + CO2 (R03269, EC 4.1.1.36). Catalysed by phosphopantothenoylcysteine decarboxylase / phosphopantothenate---cysteine ligase: coaBC.
(4) Pantetheine 4'-phosphate <=> Dephospho-CoA. ATP + Pantetheine 4'-phosphate <=> Diphosphate + Dephospho-CoA (R03035, EC 2.7.7.3). Catalysed by pantetheine-phosphate adenylyltransferase: HLI_02300.
(5) Dephospho-CoA => CoA. ATP + Dephospho-CoA <=> ADP + CoA (R00130, EC 2.7.1.24). Catalysed by dephospho-CoA kinase: HLI_18030.

Reaction sequence 3
(1) Uracil <=> 5,6-Dihydrouracil. 5,6-Dihydrouracil + NAD+ <=> Uracil + NADH + H+ (R00977, EC 1.3.1.1). Catalysed by dihydropyrimidine dehydrogenase (NAD+) subunit PreT: HLI_04720; dihydropyrimidine dehydrogenase (NAD+) subunit PreA: HLI_04715.
(2) 5,6-Dihydrouracil => 3-Ureidopropionate. 5,6-Dihydrouracil + H2O <=> 3-Ureidopropionate (R02269, EC 3.5.2.2). Catalysed by dihydropyrimidinase: hydA (HLI_04710).
(3) 3-Ureidopropionate => beta-Alanine. 3-Ureidopropionate + H2O <=> beta-Alanine + CO2 + Ammonia (R00905, EC 3.5.1.6). Catalysed by beta-ureidopropionase: HLI_04725; beta-ureidopropionase / N-carbamoyl-L-amino-acid hydrolase: HLI_15800.
(4) New starting compound: Thymine => (R)-5,6-Dihydrothymine. (R)-5,6-Dihydrothymine + NAD+ <=> Thymine + NADH + H+ (R11026, EC 1.3.1.1). Catalysed by dihydropyrimidine dehydrogenase (NAD+) subunit PreT: HLI_04720; dihydropyrimidine dehydrogenase (NAD+) subunit PreA: HLI_04715.
(5) (R)-5,6-Dihydrothymine => (R)-3-Ureidoisobutyrate. (R)-5,6-Dihydrothymine + H2O <=> (R)-3-Ureidoisobutyrate (R03055, EC 3.5.2.2). Catalysed by dihydropyrimidinase: hydA.
(6) (R)-3-Ureidoisobutyrate => (R)-3-Amino-2-methylpropanoate. (R)-3-Ureidoisobutyrate + H2O <=> (R)-3-Amino-2-methylpropanoate + CO2 + Ammonia (R04666, EC 3.5.1.6). Catalysed by beta-ureidopropionase: HLI_04725; beta-ureidopropionase / N-carbamoyl-L-amino-acid hydrolase: HLI_15800.

Further reactions
- 3-Aminopropanal => beta-Alanine. 3-Aminopropanal + NAD+ + H2O <=> beta-Alanine + NADH + H+ (R00904, EC 1.2.1.3). Catalysed by aldehyde dehydrogenase (NAD+): HLI_06690, HLI_15475, HLI_19650.
- CoA + Apo-[acyl-carrier protein] => Acyl-carrier protein + Adenosine 3',5'-bisphosphate. CoA + Apo-[acyl-carrier protein] <=> Adenosine 3',5'-bisphosphate + Acyl-carrier protein (R01625, EC 2.7.8.7). Catalysed by holo-[acyl-carrier protein] synthase: HLI_09580.
- Pyruvate => (S)-2-Acetolactate. (S)-2-Acetolactate + CO2 <=> 2 Pyruvate (R00226, EC 2.2.1.6). Catalysed by acetolactate synthase I/II/III large subunit: ilvB (HLI_04620), HLI_08090, HLI_10285, HLI_20175; acetolactate synthase I/III small subunit: ilvN (HLI_04615).
- (S)-2-Acetolactate => (R)-2,3-Dihydroxy-3-methylbutanoate. (R)-2,3-Dihydroxy-3-methylbutanoate + NADP+ <=> (S)-2-Acetolactate + NADPH + H+ (R04439, EC 1.1.1.86). Catalysed by ketol-acid reductoisomerase: HLI_04610.
- (R)-2,3-Dihydroxy-3-methylbutanoate => 3-Methyl-2-oxobutanoic acid. (R)-2,3-Dihydroxy-3-methylbutanoate <=> 3-Methyl-2-oxobutanoic acid + H2O (R04441, EC 4.2.1.9). Catalysed by dihydroxy-acid dehydratase: ilvD (HLI_17015).
- Pantetheine => Pantetheine 4'-phosphate. ATP + Pantetheine <=> ADP + Pantetheine 4'-phosphate (R02971, EC 2.7.1.33). Catalysed by type III pantothenate kinase: HLI_11165.
- N-((R)-Pantothenoyl)-L-cysteine => (R)-4'-Phosphopantothenoyl-L-cysteine. ATP + N-((R)-Pantothenoyl)-L-cysteine <=> ADP + (R)-4'-Phosphopantothenoyl-L-cysteine (R04391, EC 2.7.1.33). Catalysed by type III pantothenate kinase: HLI_11165.

The pathway described above: Pantothenate and CoA biosynthesis - Halobacillus litoralis
KEGG pathway hli00770
Class: Metabolism > Metabolism of cofactors and vitamins

Modules complete in this genome
- Valine/isoleucine biosynthesis, pyruvate => valine / 2-oxobutanoate => isoleucine (M00019)
- Pyrimidine degradation, uracil => beta-alanine, thymine => 3-aminoisobutanoate (M00046)
- Pantothenate biosynthesis, valine/L-aspartate => pantothenate (M00119)
- Coenzyme A biosynthesis, pantothenate => CoA (M00120)
